# Migut.K00969 targets

Organism: Mimulus guttatus
Source: PlantRegMap
Method: promoter motif matches that lie in conserved elements or pass the FunTFBS conservation filter

Targets with a functional binding site (FunTFBS) (22):
Migut.C00526, Migut.J00549, Migut.D00527, Migut.H00747, Migut.E01057, Migut.L01241, Migut.B01086, Migut.B00799, Migut.B01548, Migut.F00190, Migut.G00694, Migut.A00042, Migut.L00853, Migut.N02983, Migut.B00099, Migut.N01918, Migut.M01583, Migut.F01914, Migut.A00061, Migut.G00496, Migut.D02508, Migut.M01014

Targets with a motif in a conserved element (80):
Migut.A00807, Migut.A01196, Migut.A01232, Migut.A01245, Migut.B00158, Migut.B00159, Migut.B00414, Migut.B00539, Migut.C00738, Migut.C00793, Migut.D00466, Migut.D00467, Migut.D00670, Migut.D01300, Migut.D01330, Migut.D01411, Migut.D01413, Migut.E00371, Migut.E00580, Migut.E01022, Migut.E01157, Migut.E01279, Migut.E01631, Migut.E01698, Migut.F00397,
Migut.F00665, Migut.F01146, Migut.F01259, Migut.F01276, Migut.F01470, Migut.F01494, Migut.G00442, Migut.G00669, Migut.G00733, Migut.H00075, Migut.H00233, Migut.H00445, Migut.H00638, Migut.H01072, Migut.H01152, Migut.H01697, Migut.H01698, Migut.I00026, Migut.I00254, Migut.I00405, Migut.I00795, Migut.I00867, Migut.I00882, Migut.I00928, Migut.J00774,
Migut.J01644, Migut.J01648, Migut.J01801, Migut.K00086, Migut.K00507, Migut.K00837, Migut.K01209, Migut.K01409, Migut.L00272, Migut.L00849, Migut.L01264, Migut.L01817, Migut.L01999, Migut.M00063, Migut.M00149, Migut.M00222, Migut.M00267, Migut.M00772, Migut.M01417, Migut.N01279, Migut.N01582, Migut.N01870, Migut.N02070, Migut.N02168, Migut.N02402,
Migut.N02611, Migut.N02764, Migut.N03130, Migut.N03367, Migut.O00478
